Organism: Quercus lobata
Source: MapMan bin assignment (PLAZA 5.0)

Genes assigned to this bin (2):
- LOC115975131 (ABC transporter G family member 15-like)
- LOC115975122 (ABC transporter G family member 15-like)

MapMan bin: Cell wall organisation > cutin and suberin > export > wax lipid exporter (CER5)
Identifier: 21.9.4.2
Parent bin: Cell wall organisation > cutin and suberin > export
